Organism: Kluyveromyces lactis NRRL Y-1140. Proteins placed by automatic annotation (unreviewed entries).

Sub-pathway: L-glutamate 5-semialdehyde from L-glutamate
Step 2 of 2: glutamate-5-semialdehyde dehydrogenase (EC 1.2.1.41). Genes: KLLA0_A03982g (Q6CY14)
  L-glutamate 5-semialdehyde + phosphate + NADP(+) = L-glutamyl 5-phosphate + NADPH + H(+) [RHEA:19541]

Pathway: L-proline biosynthesis (amino-acid biosynthesis) in Kluyveromyces lactis NRRL Y-1140.
